Organism: Mycobacterium nebraskense. Proteins placed by automatic annotation (unreviewed entries).

Member: coproporphyrinogen III oxidase (coproporphyrin-forming) (EC 1.3.3.15). Genes: AWC17_18595 (A0A1X1YV96)
  coproporphyrinogen III + 3 O2 = coproporphyrin III + 3 H2O2 [RHEA:43436]
Member: coproporphyrin ferrochelatase (EC 4.99.1.9). Genes: cpfC (AWC17_08195, A0A1X1ZAW5)
  Fe-coproporphyrin III + 2 H(+) = coproporphyrin III + Fe(2+) [RHEA:49572]

Pathway: protoheme biosynthesis (porphyrin-containing compound metabolism) in Mycobacterium nebraskense.
